MapMan bin: Vesicle trafficking > endocytic trafficking > Retromer-mediated protein recycling > BLOC-1 regulatory complex > component BLOS1
Species: Durio zibethinus
Database: MapMan bin assignment (PLAZA 5.0)
Identifier: 22.4.2.4.1
Parent bin: Vesicle trafficking > endocytic trafficking > Retromer-mediated protein recycling > BLOC-1 regulatory complex

Genes assigned to this bin (1):
- Duzib168G1911
